Lanosterol biosynthesis in Erythranthe guttata

Class: Terpene metabolism. Proteins placed by automatic annotation (unreviewed entries).

Sub-pathway: lanosterol from farnesyl diphosphate
Step 1 of 3: squalene synthase (EC 2.5.1.21). Genes: MIMGU_mgv1a007228mg (A0A022RG21), MIMGU_mgv1a007225mg (A0A022RUH8)
  2 (2E,6E)-farnesyl diphosphate + NADPH + H(+) = squalene + 2 diphosphate + NADP(+) [RHEA:32295]
  2 (2E,6E)-farnesyl diphosphate + NADH + H(+) = squalene + 2 diphosphate + NAD(+) [RHEA:32299]
Step 1 of 3: squalene synthase (EC 2.5.1.21). Genes: MIMGU_mgv1a007228mg (A0A022RCR5)
  2 (2E,6E)-farnesyl diphosphate + NADH + H(+) = squalene + 2 diphosphate + NAD(+) [RHEA:32299]
  2 (2E,6E)-farnesyl diphosphate + NADPH + H(+) = squalene + 2 diphosphate + NADP(+) [RHEA:32295]
Step 2 of 3: squalene monooxygenase (EC 1.14.14.17). Genes: MIMGU_mgv1a004303mg (A0A022R1R2), MIMGU_mgv1a005510mg (A0A022RCK4), MIMGU_mgv1a004381mg (A0A022RFX7)
  squalene + reduced [NADPH--hemoprotein reductase] + O2 = (S)-2,3-epoxysqualene + oxidized [NADPH--hemoprotein reductase] + H2O + H(+) [RHEA:25282]
